Halomonas sp. TD01 Halomonas Bluephagenesis

Carbohydrate-active enzymes of this genome, by CAZy family (locus or protein name [GenBank protein]).
Taxonomy ID: 999141
Lineage: cellular organisms; Bacteria; Pseudomonadati; Pseudomonadota; Gammaproteobacteria; Oceanospirillales; Halomonadaceae; Halomonas; unclassified Halomonas
Glycoside Hydrolases (GH) in 23 proteins; GlycosylTransferases (GT) in 38 proteins; Carbohydrate Esterases (CE) in 5 proteins; Carbohydrate-Binding Modules (CBM) in 4 proteins

GH3 (1): HPTD01_3308 [CAH1044830.1]
GH13 (3): HPTD01_2389 [CAH1043911.1]; HPTD01_3570 [CAH1045092.1]; HPTD01_3577 [CAH1045099.1]
GH20 (1): HPTD01_73 [CAH1041595.1]
GH23 (3): HPTD01_2832 [CAH1044354.1]; HPTD01_1870 [CAH1043392.1]; HPTD01_2605 [CAH1044127.1]
GH23+CBM50 (1): HPTD01_3218 [CAH1044740.1]
GH24 (1): HPTD01_1743 [CAH1043265.1]
GH31 (1): HPTD01_2892 [CAH1044414.1]
GH32 (1): HPTD01_3552 [CAH1045074.1]
GH73 (1): HPTD01_1069 [CAH1042591.1]
GH103 (2): HPTD01_2341 [CAH1043863.1]; HPTD01_3426 [CAH1044948.1]
GH104 (1): HPTD01_3021 [CAH1044543.1]
GH186 (1): HPTD01_168 [CAH1041690.1]
GHnc (3): HPTD01_1595 [CAH1043117.1]; HPTD01_2705 [CAH1044227.1]; HPTD01_3425 [CAH1044947.1]
GT1 (3): HPTD01_687 [CAH1042209.1]; HPTD01_2433 (fragment) [CAH1043955.1]; HPTD01_2432 (fragment) [CAH1043954.1]
GT2 (6): HPTD01_3125 [CAH1044647.1]; HPTD01_1140 [CAH1042662.1]; HPTD01_169 [CAH1041691.1]; HPTD01_1671 [CAH1043193.1]; HPTD01_600 [CAH1042122.1]; HPTD01_2479 [CAH1044001.1]
GT2+GT4 (1): HPTD01_2477 [CAH1043999.1]
GT4 (7): HPTD01_2434 [CAH1043956.1]; HPTD01_2954 [CAH1044476.1]; HPTD01_83 [CAH1041605.1]; HPTD01_910 [CAH1042432.1]; HPTD01_1139 [CAH1042661.1]; HPTD01_174 [CAH1041696.1]; HPTD01_1141 [CAH1042663.1]
GT4+GT4+GT4 (1): HPTD01_2464 [CAH1043986.1]
GT9 (2): HPTD01_1144 [CAH1042666.1]; HPTD01_1137 (fragment) [CAH1042659.1]
GT19 (1): HPTD01_622 [CAH1042144.1]
GT28 (1): HPTD01_2667 [CAH1044189.1]
GT30 (1): HPTD01_1135 [CAH1042657.1]
GT32 (1): HPTD01_2371 [CAH1043893.1]
GT41+GT2 (1): HPTD01_1703 [CAH1043225.1]
GT45+GT93 (1): HPTD01_2456 [CAH1043978.1]
GT51 (2): HPTD01_435 [CAH1041957.1]; HPTD01_2078 [CAH1043600.1]
GT81 (1): HPTD01_2377 [CAH1043899.1]
GT84+GH189+GH94 (1): HPTD01_2149 [CAH1043671.1]
GT107+GT107 (1): HPTD01_2497 [CAH1044019.1]
GT119 (2): HPTD01_3427 [CAH1044949.1]; HPTD01_2666 [CAH1044188.1]
GT121 (1): HPTD01_2436 [CAH1043958.1]
GTnc (1): HPTD01_2478 [CAH1044000.1]
CE1 (1): HPTD01_2792 [CAH1044314.1]
CE4 (1): HPTD01_1955 [CAH1043477.1]
CE4+GH153 (1): HPTD01_3126 [CAH1044648.1]
CE9 (1): HPTD01_78 [CAH1041600.1]
CE11 (1): HPTD01_2673 [CAH1044195.1]
CBM50 (2): HPTD01_2050 [CAH1043572.1]; HPTD01_2589 [CAH1044111.1]
CBM50+CBM50 (1): HPTD01_3065 [CAH1044587.1]